Lipid IV(A) biosynthesis in Methylophilus medardicus

Class: Glycolipid biosynthesis. Proteins placed by automatic annotation (unreviewed entries).

Sub-pathway: lipid IV(A) from (3R)-3-hydroxytetradecanoyl-[acyl-carrier-protein] and UDP-N-acetyl-alpha-D-glucosamine
Step 1 of 6: acyl-[acyl-carrier-protein]--UDP-N-acetylglucosamine O-acyltransferase (EC 2.3.1.129). Genes: lpxA (FIU01_04570, A0A5B8CSL2)
  a (3R)-hydroxyacyl-[ACP] + UDP-N-acetyl-alpha-D-glucosamine = a UDP-3-O-[(3R)-3-hydroxyacyl]-N-acetyl-alpha-D-glucosamine + holo-[ACP] [RHEA:67812]
Step 2 of 6: UDP-3-O-acyl-N-acetylglucosamine deacetylase (EC 3.5.1.108). Genes: lpxC (FIU01_10640, A0A5B8CUJ7)
  a UDP-3-O-[(3R)-3-hydroxyacyl]-N-acetyl-alpha-D-glucosamine + H2O = a UDP-3-O-[(3R)-3-hydroxyacyl]-alpha-D-glucosamine + acetate [RHEA:67816]
Step 4 of 6: UDP-2,3-diacylglucosamine diphosphatase (EC 3.6.1.54). Genes: lpxH (FIU01_10225, A0A5B8CU65)
  UDP-2-N,3-O-bis[(3R)-3-hydroxytetradecanoyl]-alpha-D-glucosamine + H2O = 2-N,3-O-bis[(3R)-3-hydroxytetradecanoyl]-alpha-D-glucosaminyl 1-phosphate + UMP + 2 H(+) [RHEA:25213]
Step 6 of 6: tetraacyldisaccharide 4'-kinase (EC 2.7.1.130). Genes: lpxK (FIU01_03475, A0A5B8CQY5)
  a lipid A disaccharide + ATP = a lipid IVA + ADP + H(+) [RHEA:67840]
